Adenosylcobalamin biosynthesis in Arundinibacter roseus

Class: Cofactor biosynthesis. Proteins placed by automatic annotation (unreviewed entries).

Sub-pathway: adenosylcobalamin from cob(II)yrinate a,c-diamide
Step 2 of 7: corrinoid adenosyltransferase (EC 2.5.1.17). Genes: EZE20_00015 (A0A4R4KKJ3)
  2 cob(II)alamin + reduced [electron-transfer flavoprotein] + 2 ATP = 2 adenosylcob(III)alamin + 2 triphosphate + oxidized [electron-transfer flavoprotein] + 3 H(+) [RHEA:28671]
  2 cob(II)yrinate a,c diamide + reduced [electron-transfer flavoprotein] + 2 ATP = 2 adenosylcob(III)yrinate a,c-diamide + 2 triphosphate + oxidized [electron-transfer flavoprotein] + 3 H(+) [RHEA:11528]
